Organism: Rubinisphaera brasiliensis DSM 5305, genome GCF_000165715.2 (Planctomycetota); 11 of 16 orthologous groups of one pathway present.

- GltA, Citrate synthase (COG0372; EC 2.3.3.16): PLABR_RS01550 (WP_013626679.1, 374 aa)
- AcnA, Aconitase A (COG1048; EC 4.2.1.3): PLABR_RS09890 (WP_013628297.1, 890 aa)
- LeuB, Isocitrate dehydrogenase (COG0473; EC 1.1.1.42): PLABR_RS11630 (WP_013628638.1, 391 aa), PLABR_RS20010 (WP_013630284.1, 360 aa)
- SucA, 2-oxoglutarate dehydrogenase complex, dehydrogenase (E1) component (COG0567; EC 1.2.4.2): PLABR_RS03970 (WP_013627146.1, 961 aa)
- SucD, Succinyl-CoA synthetase, alpha subunit (COG0074; EC 6.2.1.5): PLABR_RS14410 (WP_013629178.1, 299 aa)
- SucC, Succinyl-CoA synthetase, beta subunit (COG0045; EC 6.2.1.5): PLABR_RS14400 (WP_013629176.1, 395 aa)
- SdhA, Succinate dehydrogenase, flavoprotein subunit (COG1053; EC 1.3.5.1): PLABR_RS14425 (WP_013629181.1, 638 aa)
- SdhB/FrdB, Succinate dehydrogenase, Fe-S protein subunit (COG0479; EC 1.3.5.1): PLABR_RS14430 (WP_013629182.1, 252 aa)
- FumC, Fumarase hydratase, class II (COG0114; EC 4.2.1.2): PLABR_RS06855 (WP_013627712.1, 474 aa)
- Mdh, Malate dehydrogenase (COG0039; EC 1.1.1.37): PLABR_RS14735 (WP_013629240.1, 329 aa)
- AllD, Malate dehydrogenase (COG2055; EC 1.1.1.37): PLABR_RS08320 (WP_013627990.1, 292 aa), PLABR_RS13800 (WP_013629062.1, 348 aa)
Not found in this genome: AcnB (COG1049), Icd (COG0538), IcdM (COG2838), TtdA (COG1951), FumA (COG1838)

Pathway or system: TCA cycle.
